Organism: Halobacillus dabanensis. Proteins placed by automatic annotation (unreviewed entries).

Member: tRNA (guanine(46)-N(7))-methyltransferase (EC 2.1.1.33). Genes: trmB (SAMN04487936_10116, A0A1I3NN43)
  guanosine(46) in tRNA + S-adenosyl-L-methionine = N(7)-methylguanosine(46) in tRNA + S-adenosyl-L-homocysteine [RHEA:42708]

Pathway: N(7)-methylguanine-tRNA biosynthesis (trna modification) in Halobacillus dabanensis.
